Pyridoxine 5'-phosphate biosynthesis in Pseudomonas borbori

Class: Cofactor biosynthesis. Proteins placed by automatic annotation (unreviewed entries).

Sub-pathway: pyridoxine 5'-phosphate from D-erythrose 4-phosphate
Step 2 of 5: 4-phosphoerythronate dehydrogenase (EC 1.1.1.290). Genes: pdxB (SAMN05216190_108111, A0A1I5PBN0)
  4-phospho-D-erythronate + NAD(+) = (R)-3-hydroxy-2-oxo-4-phosphooxybutanoate + NADH + H(+) [RHEA:18829]
Step 3 of 5: phosphoserine transaminase (EC 2.6.1.52). Genes: serC (SAMN05216190_12059, A0A1I5TJD1)
  O-phospho-L-serine + 2-oxoglutarate = 3-phosphooxypyruvate + L-glutamate [RHEA:14329]
  4-(phosphooxy)-L-threonine + 2-oxoglutarate = (R)-3-hydroxy-2-oxo-4-phosphooxybutanoate + L-glutamate [RHEA:16573]
Step 3 of 5: phosphoserine transaminase (EC 2.6.1.52). Genes: serC (SAMN05216190_11189, A0A1I5QRY2)
  4-(phosphooxy)-L-threonine + 2-oxoglutarate = (R)-3-hydroxy-2-oxo-4-phosphooxybutanoate + L-glutamate [RHEA:16573]
  O-phospho-L-serine + 2-oxoglutarate = 3-phosphooxypyruvate + L-glutamate [RHEA:14329]
Step 4 of 5: 4-hydroxythreonine-4-phosphate dehydrogenase (EC 1.1.1.262). Genes: pdxA (SAMN05216190_104189, A0A1I5MBS7)
  4-(phosphooxy)-L-threonine + NAD(+) = 3-amino-2-oxopropyl phosphate + CO2 + NADH [RHEA:32275]
Step 5 of 5: pyridoxine 5'-phosphate synthase (EC 2.6.99.2). Genes: pdxJ (SAMN05216190_103201, A0A1I5LT25)
  3-amino-2-oxopropyl phosphate + 1-deoxy-D-xylulose 5-phosphate = pyridoxine 5'-phosphate + phosphate + 2 H2O + H(+) [RHEA:15265]
